Protein biosynthesis > ribosome biogenesis > small ribosomal subunit (SSU) > SSU processome
Sorghum bicolor, MapMan bin assignment (PLAZA 5.0)

Identifier: 17.1.3.2
Parent bin: Protein biosynthesis > ribosome biogenesis > small ribosomal subunit (SSU)
Child terms with annotated genes: Protein biosynthesis > ribosome biogenesis > small ribosomal subunit (SSU) > SSU processome > pre-40S ribosomal subunit nuclear assembly (32); Protein biosynthesis > ribosome biogenesis > small ribosomal subunit (SSU) > SSU processome > pre-40S ribosomal subunit nuclear export (5)

Protein biosynthesis > ribosome biogenesis > small ribosomal subunit (SSU) > SSU processome > pre-40S ribosomal subunit nuclear assembly (32):
- LOC110437405 (protein SLOW WALKER 1)
- LOC8054505 (U3 small nucleolar RNA-associated protein 6 homolog)
- LOC8055271 (probable U3 small nucleolar RNA-associated protein 11)
- LOC8057928 (adenylate kinase isoenzyme 6 homolog)
- LOC8058405 (U3 small nucleolar RNA-associated protein 21 homolog)
- LOC8059589 (probable U3 small nucleolar RNA-associated protein 7)
- LOC8059937 (U3 small nucleolar RNA-associated protein 4)
- LOC8061393 (DDB1- and CUL4-associated factor 13)
- LOC8061490 (U3 small nucleolar ribonucleoprotein protein IMP3)
- LOC8062216 (U3 snoRNP-associated protein-like YAOH)
- LOC8063685 (rRNA biogenesis protein RRP5)
- LOC8064527 (nucleolar protein 14)
- LOC8065136 (U3 small nucleolar ribonucleoprotein protein IMP4)
- LOC8065620 (U3 small nucleolar RNA-associated protein 18 homolog)
- LOC8065621 (U3 small nucleolar RNA-associated protein 18 homolog)
- LOC8066379 (probable U3 small nucleolar RNA-associated protein 7)
- LOC8067854 (U3 small nucleolar ribonucleoprotein protein IMP4)
- LOC8070276 (U3 small nucleolar ribonucleoprotein protein IMP3)
- LOC8070913 (U3 small nucleolar ribonucleoprotein protein MPP10)
- LOC8071089 (transducin beta-like protein 3)
- LOC8071739 (ribosomal RNA-processing protein 7)
- LOC8073495 (nucleolar protein 6)
- LOC8075108 (uncharacterized protein At3g06530)
- LOC8076476 (bystin)
- LOC8077546 (DDB1- and CUL4-associated factor 13)
- LOC8078766 (U3 small nucleolar RNA-associated protein 18 homolog)
- LOC8079375 (DEAD-box ATP-dependent RNA helicase 36)
- LOC8082990 (periodic tryptophan protein 2 homolog)
- LOC8083005 (U3 small nucleolar ribonucleoprotein protein MPP10)
- LOC8083648 (U3 small nucleolar RNA-associated protein 14)
- LOC8085468 (WD repeat-containing protein 3)
- Sobic.006G193300

Protein biosynthesis > ribosome biogenesis > small ribosomal subunit (SSU) > SSU processome > pre-40S ribosomal subunit nuclear export (5):
LOC8082596, LOC8077396, LOC8073903, LOC8082379, LOC8079378
